Guanine degradation in Burkholderia latens

Class: Purine metabolism. Proteins placed by automatic annotation (unreviewed entries).

Sub-pathway: xanthine from guanine
Step 1 of 1: guanine deaminase (EC 3.5.4.3). Genes: guaD (F7R21_17275, A0A6H9SXQ0)
  guanine + H2O + H(+) = xanthine + NH4(+) [RHEA:14665]
